AGORA2 Helicobacter rodentium ATCC 700285: Vitamin B6 metabolism
Organism: Helicobacter rodentium ATCC 700285
6 reactions and 5 genes.
Reactions are grouped by the subsystem they have in other AGORA2 strains.

reaction | equation | compartment | EC | gene rule | PMID
Erythrose 4-phosphate dehydrogenase | D-Erythrose 4-phosphate + Water + Nicotinamide adenine dinucleotide <=> 4-Phospho-D-erythronate + 2 proton + Nicotinamide adenine dinucleotide - reduced | cytoplasm | 1.2.1.72 | gap or gap | -
pyridoxine 5-phosphate synthase | 3-Amino-2-oxopropyl phosphate + 1-deoxy-D-xylulose 5-phosphate => 2 Water + proton + Pyridoxine 5-phosphate + hydrogenphosphate | cytoplasm | 2.6.99.2 | BS85_RS0104775 | -
Pyridoxine biosynthesis glutamine amidotransferase | Glyceraldehyde 3-phosphate + L-glutamine + D-ribulose 5-phosphate(2-) => L-glutamate + 3 Water + proton + hydrogenphosphate + Pyridoxal 5-phosphate | cytoplasm | 2.4.2.- | - | -
O-Phospho-4-hydroxy-L-threonine:2-oxoglutarate aminotransferase | L-glutamate + 2-Oxo-3-hydroxy-4-phosphobutanoate <=> 2-Oxoglutarate + O-Phospho-4-hydroxy-L-threonine | cytoplasm | 2.6.1.52 | BS85_RS0101825 | -
4-Hydroxy-L-threonine synthase | Water + O-Phospho-4-hydroxy-L-threonine => 4-Hydroxy-L-threonine + hydrogenphosphate | cytoplasm | 4.2.3.1 | thrC | -
NAD-dependent threonine 4-phosphate dehydrogenase | Nicotinamide adenine dinucleotide + O-Phospho-4-hydroxy-L-threonine <=> 2-Amino-3-oxo-4-phosphonooxybutyrate + proton + Nicotinamide adenine dinucleotide - reduced | cytoplasm | 1.1.1.262 | pdxA | -

Genes: thrC, gap, BS85_RS0101825, BS85_RS0104775, pdxA